# RNA biosynthesis > transcriptional regulation > transcriptional repression > transcriptional co-repressor (AFP/NINJA)

Organism: Lolium perenne
Source: MapMan bin assignment (PLAZA 5.0)

Genes assigned to this bin (4):
V3.Lp_chr1_0G17992, V3.Lp_chr2_0G5500, V3.Lp_chr4_0G17628, V3.Lp_chr4_0G29772

Identifier: 15.5.51.3
Parent bin: RNA biosynthesis > transcriptional regulation > transcriptional repression
